# Enzyme classification > EC_2 transferases > EC_2 > 7 transferase transferring phosphorus-containing group

Organism: Arabidopsis thaliana
Source: MapMan bin assignment (Mercator4 X4, Ensembl Plants 39)

Genes assigned to this bin (210):
AP4.3A, APK1A, ARCK1, AT1G04210, AT1G04700, AT1G05700, AT1G07550, AT1G07560, AT1G10900, AT1G17230, AT1G17410, AT1G21245, AT1G22100, AT1G22660, AT1G26970, AT1G28390, AT1G29730, AT1G36005, AT1G48430, AT1G49100, AT1G51040, AT1G51620, AT1G51790, AT1G51805, AT1G51810,
AT1G51820, AT1G51830, AT1G51850, AT1G51860, AT1G51870, AT1G51890, AT1G51910, AT1G54820, AT1G58643, AT1G58936, AT1G59171, AT1G59312, AT1G60890, AT1G61430, AT1G65190, AT1G65250, AT1G66460, AT1G66910, AT1G66920, AT1G66930, AT1G67000, AT1G67470, AT1G67520, AT1G70740, AT1G78530,
AT1G79570, AT1G80640, AT2G02780, AT2G04300, AT2G04650, AT2G05060, AT2G14440, AT2G14510, AT2G16790, AT2G18530, AT2G19210, AT2G19230, AT2G20050, AT2G28590, AT2G28960, AT2G28970, AT2G28990, AT2G29000, AT2G34290, AT2G35390, AT2G40500, AT2G40560, AT2G40580, AT2G41910, AT2G41920,
AT2G41930, AT2G41970, AT2G42550, AT2G42640, AT2G42960, AT2G43930, AT2G44530, AT3G01310, AT3G21340, AT3G21450, AT3G44610, AT3G45670, AT3G45790, AT3G45920, AT3G46140, AT3G46160, AT3G46340, AT3G46355, AT3G46370, AT3G46400, AT3G46410, AT3G46420, AT3G51990, AT3G52530, AT3G52990,
AT3G57700, AT3G57710, AT3G57720, AT3G57730, AT3G57740, AT3G57750, AT3G57770, AT3G57830, AT3G58760, AT3G63340, AT4G00960, AT4G01595, AT4G03175, AT4G04632, AT4G08170, AT4G11900, AT4G13190, AT4G20450, AT4G29450, AT4G29990, AT4G32000, AT4G33770, AT4G35030, AT5G07140, AT5G11400,
AT5G11410, AT5G12090, AT5G15070, AT5G16900, AT5G18200, AT5G18525, AT5G22050, AT5G23170, AT5G23600, AT5G25440, AT5G27510, AT5G27790, AT5G37790, AT5G38240, AT5G38250, AT5G38260, AT5G39390, AT5G40540, AT5G41680, AT5G57565, AT5G58520, AT5G59650, AT5G59660, AT5G59670, AT5G59680,
AT5G60080, AT5G60090, ATMRK1, ATPI4K ALPHA, AUR2, CDKB1;2, CES101, CIPK21, CRK, CRK20, CRN, dNK, emb1067, FAB1A, FAB1B, FAB1C, FAB1D, FRK1, IOS1, IPK1, IPK2a, IPK2BETA, ITPK1, ITPK4, MAP3KA,
MAPKKK6, MEE39, MEKK3, NADK1, NADK2, PERK10, PERK12, PERK15, PERK4, PI-4KBETA1, PI-4KBETA2, PIP5K2, PIP5K3, PIP5K4, PIP5K5, PIP5K6, PIP5K9, PIPK10, PIPK11, PRK4, PRS2, RBK1, RHS16, RHS6, RK1,
RK2, RK3, RKF1, RLK4, SNC4, SPHK1, SRF1, SRF7, SUB, WAK3

Identifier: 50.2.7
Parent bin: Enzyme classification > EC_2 transferases
